Glyoxylate and dicarboxylate metabolism - Streptomyces lavendulae subsp. lavendulae
KEGG pathway slx00630
Organism: Streptomyces lavendulae subsp. lavendulae (Prokaryotes > Bacteria > Actinomycetota > Streptomyces)
Genes are placed on KEGG's reference pathway by orthology. The organism may not use every step.
Class: Metabolism > Carbohydrate metabolism

Glyoxylate cycle (module M00012, complete in this genome)
1. Acetyl-CoA + Oxaloacetate <=> Citrate. Citrate + CoA <=> Acetyl-CoA + H2O + Oxaloacetate (R00351, EC 2.3.3.1). Catalysed by citrate synthase: citA1 (SLAV_10725), citZ (SLAV_10730), citA2 (SLAV_17155), gltA2 (SLAV_24055).
2. Citrate <=> cis-Aconitate. Citrate <=> cis-Aconitate + H2O (R01325, EC 4.2.1.3). Catalysed by aconitate hydratase A / 2-methylisocitrate dehydratase: acnA (SLAV_10035).
3. cis-Aconitate <=> Isocitrate. Isocitrate <=> cis-Aconitate + H2O (R01900, EC 4.2.1.3). Catalysed by aconitate hydratase A / 2-methylisocitrate dehydratase: acnA.
4. Isocitrate => Glyoxylate. Isocitrate <=> Succinate + Glyoxylate (R00479, EC 4.1.3.1). Catalysed by isocitrate/methylisocitrate lyase: icl (SLAV_34415).
5. Acetyl-CoA + Glyoxylate <=> (S)-Malate. (S)-Malate + CoA <=> Acetyl-CoA + H2O + Glyoxylate (R00472, EC 2.3.3.9). Catalysed by malate synthase: aceB1 (SLAV_08705), aceB2 (SLAV_34420).
6. (S)-Malate <=> Oxaloacetate. (S)-Malate + NAD+ <=> Oxaloacetate + NADH + H+ (R00342, EC 1.1.1.37). Catalysed by malate dehydrogenase: mdh (SLAV_15340).

Propanoyl-CoA metabolism, propanoyl-CoA => succinyl-CoA (module M00741, complete in this genome)
1. Propanoyl-CoA => (S)-Methylmalonyl-CoA. ATP + Propanoyl-CoA + HCO3- <=> ADP + Orthophosphate + (S)-Methylmalonyl-CoA (R01859, EC 6.4.1.3). Catalysed by acetyl-CoA/propionyl-CoA/long-chain acyl-CoA carboxylase, biotin carboxylase, biotin carboxyl carrier protein: accC (SLAV_14935); propionyl-CoA/long-chain acyl-CoA carboxylase carboxyl transferase subunit: accD3 (SLAV_14910); acyl-CoA carboxylase epsilon subunit: SLAV_14915.
2. (S)-Methylmalonyl-CoA => (R)-Methylmalonyl-CoA. (R)-Methylmalonyl-CoA <=> (S)-Methylmalonyl-CoA (R02765, EC 5.1.99.1). Catalysed by methylmalonyl-CoA/ethylmalonyl-CoA epimerase: SLAV_12795.
3. (R)-Methylmalonyl-CoA <=> Succinyl-CoA (R00833, EC 5.4.99.2). Catalysed by methylmalonyl-CoA mutase: mutA (SLAV_10320), mutB2 (SLAV_10325); methylmalonyl-CoA mutase, N-terminal domain: scpA2 (SLAV_15165).

Further reactions
  Acetyl-CoA => Acetoacetyl-CoA. 2 Acetyl-CoA <=> CoA + Acetoacetyl-CoA (R00238, EC 2.3.1.9). Catalysed by acetyl-CoA C-acetyltransferase: fadA1 (SLAV_07575), SLAV_12790, thlA (SLAV_22655), SLAV_32990.
  (2S)-Ethylmalonyl-CoA <=> (2R)-Ethylmalonyl-CoA (R09979, EC 5.1.99.1). Catalysed by methylmalonyl-CoA/ethylmalonyl-CoA epimerase: SLAV_12795.
  (2R)-Ethylmalonyl-CoA <=> (2S)-Methylsuccinyl-CoA (R09292, EC 5.4.99.63). Catalysed by ethylmalonyl-CoA mutase: mutB1 (SLAV_08025).
  2-Phosphoglycolate => Glycolate. 2-Phosphoglycolate + H2O <=> Glycolate + Orthophosphate (R01334, EC 3.1.3.18). Catalysed by phosphoglycolate phosphatase: SLAV_17370.
  Glycolate + Oxygen <=> Glyoxylate + Hydrogen peroxide (R00475, EC 1.1.3.15). Catalysed by glycolate dehydrogenase FAD-linked subunit: SLAV_06750, SLAV_23370.
  Hydrogen peroxide => Oxygen. 2 Hydrogen peroxide <=> Oxygen + 2 H2O (R00009, EC 1.11.1.6). Catalysed by catalase: bca1 (SLAV_08785), bca2 (SLAV_13560), katE (SLAV_34060).
  Glyoxylate + L-Glutamate => 2-Oxoglutarate + Glycine. Glycine + 2-Oxoglutarate <=> Glyoxylate + L-Glutamate (R00372, EC 2.6.1.-). Catalysed by 2-aminoadipate transaminase: lysN2 (SLAV_21875).
  Glyoxylate => Glycine. L-Alanine + Glyoxylate <=> Pyruvate + Glycine (R00369, EC 2.6.1.-). Catalysed by 2-aminoadipate transaminase: lysN2.
  Glycine => L-Serine. 5,10-Methylenetetrahydrofolate + Glycine + H2O <=> Tetrahydrofolate + L-Serine (R00945, EC 2.1.2.1). Catalysed by glycine hydroxymethyltransferase: glyA1 (SLAV_12410), glyA2 (SLAV_12945), glyA3 (SLAV_15290).
  Glycine => Ammonia. Glycine + Tetrahydrofolate + NAD+ <=> 5,10-Methylenetetrahydrofolate + Ammonia + CO2 + NADH + H+ (R01221, EC 1.4.1.27). Catalysed by glycine cleavage system P protein (glycine dehydrogenase): gcvP (SLAV_30875); dihydrolipoyl dehydrogenase: pdhD (SLAV_26305), lpdC (SLAV_35195); glycine cleavage system T protein (aminomethyltransferase): gcvT (SLAV_12400); glycine cleavage system H protein: gcvH (SLAV_12405).
  L-Glutamate => L-threo-3-Methylaspartate. L-threo-3-Methylaspartate <=> L-Glutamate (R00262, EC 5.4.99.1). Catalysed by methylaspartate mutase sigma subunit: SLAV_09270; methylaspartate mutase epsilon subunit: mutE (SLAV_09275).
  Glyoxylate => 2-Hydroxy-3-oxopropanoate. 2 Glyoxylate <=> 2-Hydroxy-3-oxopropanoate + CO2 (R00013, EC 4.1.1.47). Catalysed by tartronate-semialdehyde synthase: gcl (SLAV_08795).
  Formate <=> CO2. Formate + NAD+ <=> H+ + CO2 + NADH (R00519, EC 1.17.1.9). Catalysed by formate dehydrogenase subunit gamma: SLAV_31420.
  2-Oxoglutarate + Glyoxylate => 2-Hydroxy-3-oxoadipate. 2-Hydroxy-3-oxoadipate + CO2 <=> 2-Oxoglutarate + Glyoxylate (R00474, EC 2.2.1.5). Catalysed by multifunctional 2-oxoglutarate metabolism enzyme: kgd (SLAV_13205).
  Glycolate => Glyoxylate. Glycolate + Acceptor <=> Glyoxylate + Reduced acceptor (R00476, EC 1.1.99.14). Catalysed by glycolate dehydrogenase FAD-linked subunit: SLAV_06750, SLAV_23370.
  L-Glutamate => L-Glutamine. ATP + L-Glutamate + Ammonia <=> ADP + Orthophosphate + L-Glutamine (R00253, EC 6.3.1.2). Catalysed by glutamine synthetase: glnA1 (SLAV_26020), glnII (SLAV_26170), glnA2 (SLAV_26260), glnA3 (SLAV_29440).
  Hydroxypyruvate <=> 2-Hydroxy-3-oxopropanoate (R01394, EC 5.3.1.22). Catalysed by hydroxypyruvate isomerase: hyi (SLAV_08775).
  D-Glycerate <=> 2-Hydroxy-3-oxopropanoate. D-Glycerate + NAD+ <=> 2-Hydroxy-3-oxopropanoate + NADH + H+ (R01745, EC 1.1.1.60). Catalysed by 2-hydroxy-3-oxopropionate reductase: garR (SLAV_08780).
  D-Glycerate <=> 2-Hydroxy-3-oxopropanoate. D-Glycerate + NADP+ <=> 2-Hydroxy-3-oxopropanoate + NADPH + H+ (R01747, EC 1.1.1.60). Catalysed by 2-hydroxy-3-oxopropionate reductase: garR.
  D-Glycerate => 2-Phospho-D-glycerate. D-Glycerate + ATP <=> 2-Phospho-D-glycerate + ADP (R08572, EC 2.7.1.165). Catalysed by glycerate 2-kinase: garK (SLAV_08080).
  Acetate => Acetyl-CoA. ATP + Acetate + CoA <=> AMP + Diphosphate + Acetyl-CoA (R00235, EC 6.2.1.1). Catalysed by acetyl-CoA synthetase: acsA1 (SLAV_20670).
  4-Hydroxy-2-oxoglutarate <=> Pyruvate + Glyoxylate (R00470, EC 4.1.3.42). Catalysed by 2-dehydro-3-deoxyphosphogluconate aldolase / (4S)-4-hydroxy-2-oxoglutarate aldolase: kdgA (SLAV_04405).
  N-Formylderivatives => Formate. 10-Formyltetrahydrofolate + H2O <=> Formate + Tetrahydrofolate (R00944, EC 3.5.1.10). Catalysed by formyltetrahydrofolate deformylase: purU (SLAV_17005).

Compounds on the reference map, across all species
Oxygen; CO2; Ammonia; Pyruvate; Acetyl-CoA; L-Glutamate; 2-Oxoglutarate; Hydrogen peroxide; Acetate; Oxaloacetate; Glycine; Succinate; Glyoxylate; L-Aspartate; Formate; L-Glutamine; L-Serine; Succinyl-CoA; Propanoyl-CoA; Glycerone phosphate; Butanoyl-CoA; (S)-Malate; Citrate; Glycolate; Hydroxypyruvate; 3-Phospho-D-glycerate; Oxalate; D-Glycerate; Glycolaldehyde; Isocitrate; Oxalyl-CoA; Acetoacetyl-CoA; cis-Aconitate; meso-Tartaric acid; 2-Phospho-D-glycerate; (S)-Methylmalonyl-CoA; Formyl-CoA; Crotonoyl-CoA; Pentanoyl-CoA; (R,R)-Tartaric acid; Dihydroxyfumarate; 2-Phosphoglycolate; 4-Hydroxy-2-oxoglutarate; 2-Hydroxy-3-oxopropanoate; D-Ribulose 1,5-bisphosphate; (R)-Methylmalonyl-CoA; Ethylene glycol; Mesaconate; 3-Ethylmalate; 3-Oxalomalate; 3-Propylmalate; Formyl phosphate; 2-Hydroxy-3-oxoadipate; 2-Hydroxy-3-oxosuccinate; trans-2,3-Epoxysuccinate; (R)-3-Hydroxybutanoyl-CoA; L-threo-3-Methylaspartate; L-Malyl-CoA; Iminoaspartate; L-erythro-3-Methylmalyl-CoA; 2-Methylfumaryl-CoA; N-Formylderivatives; (2S)-Ethylmalonyl-CoA; (2S)-Methylsuccinyl-CoA; D-erythro-3-Hydroxyaspartate; (2R)-Ethylmalonyl-CoA; D-Ribulose 1-phosphate

Modules complete in this genome
  Glyoxylate cycle (M00012)
  Propanoyl-CoA metabolism, propanoyl-CoA => succinyl-CoA (M00741)
  Glycine cleavage system (M00621)

Related pathways
  Glycolysis / Gluconeogenesis; Citrate cycle (TCA cycle); Pentose phosphate pathway; Ascorbate and aldarate metabolism; Fatty acid degradation; Purine metabolism; Alanine, aspartate and glutamate metabolism; Glycine, serine and threonine metabolism; Cysteine and methionine metabolism; Pyruvate metabolism; Carbon fixation by Calvin cycle; Vitamin B6 metabolism; Nitrogen metabolism
